Organism: Polynucleobacter arcticus. Proteins placed by automatic annotation (unreviewed entries).

Sub-pathway: succinyl-CoA from propanoyl-CoA
Step 1 of 3: propionyl-CoA carboxylase (EC 6.4.1.3). Genes: accC (DN92_05735, A0A6M9PJF3)
  propanoyl-CoA + hydrogencarbonate + ATP = (S)-methylmalonyl-CoA + ADP + phosphate + H(+) [RHEA:23720]

Pathway: propanoyl-CoA degradation (metabolic intermediate metabolism) in Polynucleobacter arcticus.
